RNA biosynthesis > transcriptional regulation > MYB  transcription factor superfamily > transcription factor (REVEILLE)
Aquilegia oxysepala, MapMan bin assignment (PLAZA 5.0)

Identifier: 15.5.2.4
Parent bin: RNA biosynthesis > transcriptional regulation > MYB  transcription factor superfamily

Genes assigned to this bin (4):
Aqoxy4G03168, Aqoxy7G00001_Aqoxy7G00002, Aqoxy3G04123, Aqoxy7G00188
